A KEGG organism pathway
Organism: Paraburkholderia terricola (Prokaryotes > Bacteria > Betaproteobacteria > Paraburkholderia)
Projected from a reference pathway through KEGG orthologs, so not all of it need apply to this organism.
Only part of this genome's gene assignments is listed here.

## Genes
CUJ90_14430: NADP-dependent isocitrate dehydrogenase [K00031; EC 1.1.1.42]
CUJ90_22545: isocitrate dehydrogenase (NADP(+)) [K00031; EC 1.1.1.42]
CUJ90_00510: phytanoyl-CoA dioxygenase [K00477; EC 1.14.11.18]
CUJ90_02800: alanine--glyoxylate aminotransferase [K00830; EC 2.6.1.44, 2.6.1.45, 2.6.1.51]
CUJ90_23860: aminotransferase class V-fold PLP-dependent enzyme [K00830; EC 2.6.1.44, 2.6.1.45, 2.6.1.51]
CUJ90_01100: hydroxymethylglutaryl-CoA lyase [K01640; EC 4.1.3.4]
CUJ90_23845: hydroxymethylglutaryl-CoA lyase [K01640; EC 4.1.3.4]
CUJ90_25480: hydroxymethylglutaryl-CoA lyase [K01640; EC 4.1.3.4]
CUJ90_10955: long-chain fatty acid--CoA ligase [K01897; EC 6.2.1.3]
CUJ90_14635: AMP-binding protein [K01897; EC 6.2.1.3]
CUJ90_15950: long-chain fatty acid--CoA ligase [K01897; EC 6.2.1.3]
CUJ90_20715: long-chain fatty acid--CoA ligase [K01897; EC 6.2.1.3]
CUJ90_02415: catalase [K03781; EC 1.11.1.6]
CUJ90_26925: catalase [K03781; EC 1.11.1.6]
CUJ90_14550: superoxide dismutase [Fe] [K04564; EC 1.15.1.1]
CUJ90_03795: superoxide dismutase family protein [K04565; EC 1.15.1.1]

This pathway is Peroxisome - Paraburkholderia terricola.
KEGG pathway pts04146
Class: Cellular Processes > Transport and catabolism
